Carbohydrate-active enzymes of one genome, by CAZy family (locus or protein name [GenBank protein]).
Glycoside Hydrolases (GH) in 1 proteins; GlycosylTransferases (GT) in 8 proteins; Carbohydrate Esterases (CE) in 2 proteins; Carbohydrate-Binding Modules (CBM) in 1 proteins

GH23 (1): M9396_00450 [URJ26394.1]
GT9 (2): M9396_02590 (WaaC) [URJ26208.1]; M9396_02595 (WaaF) [URJ26209.1]
GT19 (1): M9396_01005 (LpxB) [URJ26489.1]
GT28 (1): M9396_01735 (MurG) [URJ26060.1]
GT30 (1): M9396_02585 (WaaA) [URJ26207.1]
GT51 (1): M9396_01670 (MrcB) [URJ26605.1]
GT119 (2): M9396_01740 (FtsW) [URJ26061.1]; M9396_00880 (RodA) [URJ26467.1]
CE9 (1): M9396_00805 (NagA) [URJ26456.1]
CE11 (1): M9396_01710 (LpxC) [URJ26055.1]
CBM50 (1): M9396_01600 [URJ26592.1]

This is Blochmannia endosymbiont of Camponotus modoc C-002.